Propanoate metabolism - Streptomyces phaeolivaceus
KEGG pathway sphv00640
Organism: Streptomyces phaeolivaceus (Prokaryotes > Bacteria > Actinomycetota > Streptomyces)
Derived from the reference map by orthology, which does not show that the pathway is active here.
Class: Metabolism > Carbohydrate metabolism

[Propanoyl-CoA metabolism, propanoyl-CoA => succinyl-CoA (module M00741, complete in this genome)]
1. Propanoyl-CoA => (S)-Methylmalonyl-CoA. ATP + Propanoyl-CoA + HCO3- <=> ADP + Orthophosphate + (S)-Methylmalonyl-CoA (R01859, EC 6.4.1.3). Catalysed by acetyl-CoA/propionyl-CoA/long-chain acyl-CoA carboxylase, biotin carboxylase, biotin carboxyl carrier protein: F9278_31800; propionyl-CoA/long-chain acyl-CoA carboxylase carboxyl transferase subunit: F9278_31820; acyl-CoA carboxylase epsilon subunit: F9278_31815.
2. (S)-Methylmalonyl-CoA <=> (R)-Methylmalonyl-CoA. (R)-Methylmalonyl-CoA <=> (S)-Methylmalonyl-CoA (R02765, EC 5.1.99.1). Catalysed by methylmalonyl-CoA/ethylmalonyl-CoA epimerase: mce (F9278_34005).
3. (R)-Methylmalonyl-CoA <=> Succinyl-CoA (R00833, EC 5.4.99.2). Catalysed by methylmalonyl-CoA mutase: scpA (F9278_37305), F9278_37310; methylmalonyl-CoA mutase, N-terminal domain: F9278_31570.

[Further reactions]
  Propenoyl-CoA <=> 3-Hydroxypropionyl-CoA. 3-Hydroxypropionyl-CoA <=> Propenoyl-CoA + H2O (R03045, EC 4.2.1.17). Catalysed by enoyl-CoA hydratase: F9278_34320; 3-hydroxyacyl-CoA dehydrogenase / enoyl-CoA hydratase / 3-hydroxybutyryl-CoA epimerase: F9278_40615.
  3-Oxopropanoate => Acetyl-CoA. 3-Oxopropanoate + CoA + NAD+ <=> Acetyl-CoA + CO2 + NADH + H+ (R00705, EC 1.2.1.18, 1.2.1.27). Catalysed by malonate-semialdehyde dehydrogenase (acetylating) / methylmalonate-semialdehyde dehydrogenase: F9278_05040, mmsA (F9278_16195).
  3-Oxopropanoate => Acetyl-CoA. 3-Oxopropanoate + CoA + NADP+ <=> Acetyl-CoA + CO2 + NADPH + H+ (R00706, EC 1.2.1.18). Catalysed by malonate-semialdehyde dehydrogenase (acetylating) / methylmalonate-semialdehyde dehydrogenase: F9278_05040, mmsA.
  (Z)-But-2-ene-1,2,3-tricarboxylate <=> (2S,3R)-3-Hydroxybutane-1,2,3-tricarboxylate. (2S,3R)-3-Hydroxybutane-1,2,3-tricarboxylate <=> (Z)-But-2-ene-1,2,3-tricarboxylate + H2O (R04425, EC 4.2.1.99). Catalysed by aconitate hydratase A / 2-methylisocitrate dehydratase: acnA (F9278_37440).
  Propanoyl-CoA <=> Propionyladenylate. Propionyladenylate + CoA <=> AMP + Propanoyl-CoA (R00926, EC 6.2.1.1). Catalysed by acetyl-CoA synthetase: acs (F9278_27220), F9278_38955.
  Propionyladenylate <=> Propanoate. ATP + Propanoate <=> Diphosphate + Propionyladenylate (R01354, EC 6.2.1.1). Catalysed by acetyl-CoA synthetase: acs, F9278_38955.
  Propanoate <=> Propanoyl-CoA. ATP + Propanoate + CoA <=> ADP + Orthophosphate + Propanoyl-CoA (R00920, EC 6.2.1.13). Catalysed by acetate---CoA ligase (ADP-forming): F9278_20720.
  Propanoyl phosphate <=> Propanoyl-CoA. Propanoyl-CoA + Orthophosphate <=> Propanoyl phosphate + CoA (R00921, EC 2.3.1.8). Catalysed by phosphate acetyltransferase: F9278_34150.
  2-Oxobutanoate <=> Propanoyl-CoA. 2-Oxobutanoate + CoA <=> Propanoyl-CoA + Formate (R06987, EC 2.3.1.54). Catalysed by formate C-acetyltransferase: pflB (F9278_19875).
  Thiamin diphosphate + 2-Oxobutanoate => 2-(alpha-Hydroxypropyl)thiamine diphosphate. 2-Oxobutanoate + Thiamin diphosphate <=> 2-(alpha-Hydroxypropyl)thiamine diphosphate + CO2 (R10996, EC 1.2.4.4). Catalysed by 2-oxoisovalerate dehydrogenase E1 component subunit alpha: pdhA (F9278_24045), pdhA (F9278_24115), F9278_41075; 2-oxoisovalerate dehydrogenase E1 component subunit beta: F9278_24040, F9278_24110.
  2-(alpha-Hydroxypropyl)thiamine diphosphate + Enzyme N6-(lipoyl)lysine <=> Enzyme N6-(S-propyldihydrolipoyl)lysine + Thiamin diphosphate (R10997, EC 1.2.4.4). Catalysed by 2-oxoisovalerate dehydrogenase E1 component subunit alpha: pdhA, F9278_41075; 2-oxoisovalerate dehydrogenase E1 component subunit beta: F9278_24040, F9278_24110.
  Enzyme N6-(S-propyldihydrolipoyl)lysine => Enzyme N6-(dihydrolipoyl)lysine + Propanoyl-CoA. Propanoyl-CoA + Enzyme N6-(dihydrolipoyl)lysine <=> CoA + Enzyme N6-(S-propyldihydrolipoyl)lysine (R10998, EC 2.3.1.168). Catalysed by 2-oxoisovalerate dehydrogenase E2 component (dihydrolipoyl transacylase): F9278_24035, F9278_24105.
  Enzyme N6-(dihydrolipoyl)lysine => Enzyme N6-(lipoyl)lysine. Enzyme N6-(dihydrolipoyl)lysine + NAD+ <=> Enzyme N6-(lipoyl)lysine + NADH + H+ (R07618, EC 1.8.1.4). Catalysed by dihydrolipoyl dehydrogenase: lpdA (F9278_11270).
  Propanoate <=> Propanoyl phosphate. ATP + Propanoate <=> ADP + Propanoyl phosphate (R01353, EC 2.7.2.1). Catalysed by acetate kinase: F9278_34145.
  beta-Alanine <=> 3-Oxopropanoate. beta-Alanine + 2-Oxoglutarate <=> 3-Oxopropanoate + L-Glutamate (R00908, EC 2.6.1.19). Catalysed by 4-aminobutyrate aminotransferase: F9278_39300; 4-aminobutyrate aminotransferase / (S)-3-amino-2-methylpropionate transaminase / 5-aminovalerate transaminase: gabT (F9278_35695), gabT (F9278_41900).
  Acetyl-CoA => Malonyl-CoA. ATP + Acetyl-CoA + HCO3- <=> ADP + Orthophosphate + Malonyl-CoA (R00742, EC 6.4.1.2). Catalysed by acetyl-CoA/propionyl-CoA/long-chain acyl-CoA carboxylase, biotin carboxylase, biotin carboxyl carrier protein: F9278_31800.
  (S)-Methylmalonate semialdehyde => Propanoyl-CoA. (S)-Methylmalonate semialdehyde + CoA + NAD+ <=> Propanoyl-CoA + CO2 + NADH + H+ (R00935, EC 1.2.1.27). Catalysed by malonate-semialdehyde dehydrogenase (acetylating) / methylmalonate-semialdehyde dehydrogenase: F9278_05040, mmsA.
  Succinate <=> Succinyl-CoA. ATP + Succinate + CoA <=> ADP + Orthophosphate + Succinyl-CoA (R00405, EC 6.2.1.5). Catalysed by succinyl-CoA synthetase alpha subunit: sucD (F9278_31245), sucD (F9278_39975); succinyl-CoA synthetase beta subunit: sucC (F9278_31240), sucC (F9278_39970).
  2-Hydroxybutanoic acid <=> 2-Oxobutanoate. 2-Hydroxybutanoic acid + NAD+ <=> 2-Oxobutanoate + NADH + H+ (R01000, EC 1.1.1.27). Catalysed by L-lactate dehydrogenase: F9278_00145.

[Modules complete in this genome]
  Propanoyl-CoA metabolism, propanoyl-CoA => succinyl-CoA (M00741)
